Coenzyme A biosynthesis in Anaeromicropila herbilytica

Class: Cofactor biosynthesis. Proteins placed by automatic annotation (unreviewed entries).

Sub-pathway: CoA from (R)-pantothenate
Step 1 of 5: pantothenate kinase (EC 2.7.1.33). Genes: coaX (bsdtb5_09990, A0A7R7ICA1)
  (R)-pantothenate + ATP = (R)-4'-phosphopantothenate + ADP + H(+) [RHEA:16373]
Step 4 of 5: pantetheine-phosphate adenylyltransferase (EC 2.7.7.3). Genes: coaD (bsdtb5_17700, A0A7R7EJV8)
  (R)-4'-phosphopantetheine + ATP + H(+) = 3'-dephospho-CoA + diphosphate [RHEA:19801]
Step 5 of 5: dephospho-CoA kinase (EC 2.7.1.24). Genes: coaE (bsdtb5_18290, A0A7R7EKN4)
  3'-dephospho-CoA + ATP = ADP + CoA + H(+) [RHEA:18245]
